MapMan bin: Protein biosynthesis > ribosome biogenesis > small ribosomal subunit (SSU) > SSU processome > pre-40S ribosomal subunit nuclear assembly > assembly factor (ENP1)
Species: Zea mays
Database: MapMan bin assignment (PLAZA 5.0)
Identifier: 17.1.3.2.1.5
Parent bin: Protein biosynthesis > ribosome biogenesis > small ribosomal subunit (SSU) > SSU processome > pre-40S ribosomal subunit nuclear assembly

Genes assigned to this bin (1):
- LOC100274326 (uncharacterized LOC100274326)
